Organism: Duganella rivi. Proteins placed by automatic annotation (unreviewed entries).

Sub-pathway: GMP from XMP (L-Gln route)
Step 1 of 1: GMP synthase (glutamine-hydrolyzing) (EC 6.3.5.2). Genes: guaA (GTP45_09460, A0A7X4GPW5)
  XMP + L-glutamine + ATP + H2O = GMP + L-glutamate + AMP + diphosphate + 2 H(+) [RHEA:11680]

Pathway: GMP biosynthesis (purine metabolism) in Duganella rivi.
